Organism: Avicennia marina
Source: MapMan bin assignment (PLAZA 5.0)

Genes assigned to this bin (1):
- MSTRG.7741

MapMan bin: RNA processing > pre-mRNA splicing > spliceosome assembly and disassembly > RNA helicase activities > RNA helicase (Prp22)
Identifier: 16.2.7.1.7
Parent bin: RNA processing > pre-mRNA splicing > spliceosome assembly and disassembly > RNA helicase activities
